Polypeptide chain elongation in Acidocella aromatica

Class: Protein biosynthesis. Proteins placed by automatic annotation (unreviewed entries).

Other members. Genes: efp (HNP71_002624, A0A840VW45)
